Organism: Corallococcus carmarthensis. Proteins placed by automatic annotation (unreviewed entries).

Other members. Genes: acpP (D7X32_20035, A0A3A8KHX7)

Pathway: KDO(2)-lipid A biosynthesis (glycolipid biosynthesis) in Corallococcus carmarthensis.
